One subsystem of EMBL GEMs Ruegeria conchae TW15, a genome-scale metabolic model of Ruegeria conchae TW15: 11 reactions and 8 genes.
The model file names no subsystems; reactions are grouped by the subsystem or pathway that their identifiers have in BiGG, VMH, KEGG or MetaCyc, so a group may be only a fragment of its pathway.

1. Murein D,D-carboxypeptidase (murein5p3p) (periplasm), EC 3.4.16.4
   H2O + Two linked disacharide pentapeptide and tripeptide murein units (uncrosslinked, middle of chain) => D-Alanine + Two linked disacharide tetrapeptide and tripeptide murein units (uncrosslinked, middle of chain)  (periplasm)
   Genes: WP_010442467.1 or WP_010442735.1 or WP_029622086.1

2. Murein polymerizing transglycosylase
   2 Undecaprenyl-diphospho-N-acetylmuramoyl-(N-acetylglucosamine)-L-ala-D-glu-meso-2,6-diaminopimeloyl-D-ala-D-ala [cytosol] => 2 H+ [cytosol] + 2 Undecaprenyl diphosphate [cytosol] + Two linked disacharide pentapeptide murein units (uncrosslinked, middle of chain) [periplasm]
   Genes: WP_010438742.1 or WP_010442150.1 or WP_010442596.1

3. Murein crosslinking transpeptidase 1A:(A2pm->D-ala) (periplasm)
   Two linked disacharide pentapeptide murein units (uncrosslinked, middle of chain) => D-Alanine + Two disacharide linked murein units, pentapeptide crosslinked tetrapeptide (A2pm->D-ala) (middle of chain)  (periplasm)
   Genes: WP_010442885.1

4. Murein D,D-carboxypeptidase (murein5px4p) (periplasm), EC 3.4.16.4
   H2O + Two disacharide linked murein units, pentapeptide crosslinked tetrapeptide (A2pm->D-ala) (middle of chain) => D-Alanine + Two disacharide linked murein units, tetrapeptide corsslinked tetrapeptide (A2pm->D-ala) (middle of chain)  (periplasm)
   Genes: WP_010442467.1 or WP_010442735.1 or WP_029622086.1

5. Murein crosslinking transpeptidase 1B:(A2pm->A2pm) (periplasm)
   Two linked disacharide pentapeptide murein units (uncrosslinked, middle of chain) => D-Alanyl-D-alanine + Two disacharide linked murein units, pentapeptide corsslinked tripeptide (A2pm->A2pm) (middle of chain)  (periplasm)
   Genes: WP_010442885.1

6. Murein L,D-carboxypeptidase (murein5px3p) (periplasm), EC 3.4.17.13
   H2O + Two disacharide linked murein units, pentapeptide corsslinked tripeptide (A2pm->A2pm) (middle of chain) => D-Alanyl-D-alanine + Two disacharide linked murein units, tripeptide crosslinked tripeptide (A2pm->A2pm) (middle of chain)  (periplasm)

7. Murein D,D-carboxypeptidase (murein5p5p) (periplasm), EC 3.4.16.4
   H2O + Two linked disacharide pentapeptide murein units (uncrosslinked, middle of chain) => D-Alanine + Two linked disacharide pentapeptide and tetrapeptide murein units (uncrosslinked, middle of chain)  (periplasm)
   Genes: WP_010442467.1 or WP_010442735.1 or WP_029622086.1

8. Murein D,D-carboxypeptidase (murein5p4p) (periplasm), EC 3.4.16.4
   H2O + Two linked disacharide pentapeptide and tetrapeptide murein units (uncrosslinked, middle of chain) => D-Alanine + Two linked disacharide tetrapeptide murein units (uncrosslinked, middle of chain)  (periplasm)
   Genes: WP_010442467.1 or WP_010442735.1 or WP_029622086.1

9. Murein polymerizing transglycosylase 2 (three linked units)
   Undecaprenyl-diphospho-N-acetylmuramoyl-(N-acetylglucosamine)-L-ala-D-glu-meso-2,6-diaminopimeloyl-D-ala-D-ala [cytosol] + Two linked disacharide pentapeptide murein units (uncrosslinked, middle of chain) [periplasm] => H+ [cytosol] + Undecaprenyl diphosphate [cytosol] + Three linked disacharide pentapeptide murein units (uncrosslinked, middle of chain) [periplasm]
   Genes: WP_010442908.1

10. Murein crosslinking transpeptidase 1A:(A2pm->D-ala) (periplasm)
   Three linked disacharide pentapeptide murein units (uncrosslinked, middle of chain) => 2 D-Alanine + Three disacharide linked murein units (pentapeptide crosslinked tetrapeptide (A2pm->D-ala) tetrapeptide corsslinked tetrapeptide (A2pm->D-ala)) (middle of chain)  (periplasm)
   Genes: WP_010442885.1

11. Murein D,D-carboxypeptidase (murein5px4px4p) (periplasm), EC 3.4.16.4
   H2O + Three disacharide linked murein units (pentapeptide crosslinked tetrapeptide (A2pm->D-ala) tetrapeptide corsslinked tetrapeptide (A2pm->D-ala)) (middle of chain) => D-Alanine + Three disacharide linked murein units (tetrapeptide crosslinked tetrapeptide (A2pm->D-ala) & tetrapeptide corsslinked tetrapeptide (A2pm->D-ala)) (middle of chain)  (periplasm)
   Genes: WP_010442467.1 or WP_010442735.1 or WP_029622086.1

Subsystem: Murein Biosynthesis